Organism: Aquilegia oxysepala
Source: MapMan bin assignment (PLAZA 5.0)

Genes assigned to this bin (3):
- Aqoxy3G00663
- Aqoxy3G01361
- Aqoxy2G01992

MapMan bin: Cytoskeleton organisation > actin and tubulin folding > CCT chaperonin folding complex > subunit epsilon (CCT5)
Identifier: 20.3.1.5
Parent bin: Cytoskeleton organisation > actin and tubulin folding > CCT chaperonin folding complex
